Pathway: Histidine metabolism - Halalkaliarchaeum sp. AArc-CO
KEGG pathway haaa00340
Organism: Halalkaliarchaeum sp. AArc-CO (Prokaryotes > Archaea > Methanobacteriota > Halalkaliarchaeum)
Projected from a reference pathway through KEGG orthologs, so not all of it need apply to this organism.
Class: Metabolism > Amino acid metabolism

Histidine biosynthesis, PRPP => histidine (module M00026, partly present):
Step 1: 5-Phospho-alpha-D-ribose 1-diphosphate <=> 1-(5-Phospho-D-ribosyl)-ATP. 1-(5-Phospho-D-ribosyl)-ATP + Diphosphate <=> ATP + 5-Phospho-alpha-D-ribose 1-diphosphate (R01071, EC 2.4.2.17). Catalysed by ATP phosphoribosyltransferase: hisG (AArcCO_1567).
Step 2: 1-(5-Phospho-D-ribosyl)-ATP => Phosphoribosyl-AMP. 1-(5-Phospho-D-ribosyl)-ATP + H2O <=> Phosphoribosyl-AMP + Diphosphate (R04035, EC 3.6.1.31). Catalysed by phosphoribosyl-ATP pyrophosphohydrolase: hisI (AArcCO_0150).
Step 3: Phosphoribosyl-AMP => 5-(5-Phospho-D-ribosylaminoformimino)-1-(5-phosphoribosyl)-imidazole-4-carboxamide. Phosphoribosyl-AMP + H2O <=> 5-(5-Phospho-D-ribosylaminoformimino)-1-(5-phosphoribosyl)-imidazole-4-carboxamide (R04037, EC 3.5.4.19). Catalysed by phosphoribosyl-AMP cyclohydrolase: hisI2 (AArcCO_0331).
Step 4: 5-(5-Phospho-D-ribosylaminoformimino)-1-(5-phosphoribosyl)-imidazole-4-carboxamide <=> N-(5'-Phospho-D-1'-ribulosylformimino)-5-amino-1-(5''-phospho-D-ribosyl)-4-imidazolecarboxamide (R04640, EC 5.3.1.16). Catalysed by phosphoribosylformimino-5-aminoimidazole carboxamide ribotide isomerase: hisA (AArcCO_3017).
Step 5: N-(5'-Phospho-D-1'-ribulosylformimino)-5-amino-1-(5''-phospho-D-ribosyl)-4-imidazolecarboxamide => D-erythro-1-(Imidazol-4-yl)glycerol 3-phosphate. N-(5'-Phospho-D-1'-ribulosylformimino)-5-amino-1-(5''-phospho-D-ribosyl)-4-imidazolecarboxamide + L-Glutamine <=> D-erythro-1-(Imidazol-4-yl)glycerol 3-phosphate + 1-(5'-Phosphoribosyl)-5-amino-4-imidazolecarboxamide + L-Glutamate (R04558, EC 4.3.2.10). Catalysed by imidazole glycerol-phosphate synthase subunit HisF: hisF (AArcCO_1750); imidazole glycerol-phosphate synthase subunit HisH: hisH (AArcCO_0096).
Step 6: D-erythro-1-(Imidazol-4-yl)glycerol 3-phosphate => 3-(Imidazol-4-yl)-2-oxopropyl phosphate. D-erythro-1-(Imidazol-4-yl)glycerol 3-phosphate <=> 3-(Imidazol-4-yl)-2-oxopropyl phosphate + H2O (R03457, EC 4.2.1.19). Catalysed by imidazoleglycerol-phosphate dehydratase: hisB (AArcCO_3032).
Step 7: 3-(Imidazol-4-yl)-2-oxopropyl phosphate <=> L-Histidinol phosphate. L-Histidinol phosphate + 2-Oxoglutarate <=> 3-(Imidazol-4-yl)-2-oxopropyl phosphate + L-Glutamate (R03243, EC 2.6.1.9). Catalysed by histidinol-phosphate aminotransferase: hisC2 (AArcCO_2312).
Step 8: L-Histidinol phosphate => L-Histidinol. Reaction R03013. No gene is listed for this step.
Step 9: L-Histidinol => L-Histidinal. L-Histidinol + NAD+ <=> L-Histidinal + NADH + H+ (R03012, EC 1.1.1.23). Catalysed by histidinol dehydrogenase: hisD (AArcCO_1119).
Step 10: L-Histidinal => L-Histidine. L-Histidinal + H2O + NAD+ <=> L-Histidine + NADH + H+ (R01163, EC 1.1.1.23). Catalysed by histidinol dehydrogenase: hisD.

Histidine degradation, histidine => N-formiminoglutamate => glutamate (module M00045, partly present):
Step 1: L-Histidine => Urocanate. L-Histidine <=> Urocanate + Ammonia (R01168, EC 4.3.1.3). Catalysed by histidine ammonia-lyase: hutH (AArcCO_0017).
Step 2: Urocanate => 4-Imidazolone-5-propanoate. 4-Imidazolone-5-propanoate <=> Urocanate + H2O (R02914, EC 4.2.1.49). Catalysed by urocanate hydratase: hutU (AArcCO_2328).
Step 3: 4-Imidazolone-5-propanoate => N-Formimino-L-glutamate. 4-Imidazolone-5-propanoate + H2O <=> N-Formimino-L-glutamate (R02288, EC 3.5.2.7). Catalysed by imidazolonepropionase: hutI2 (AArcCO_2330).
Step 4: N-Formimino-L-glutamate => N-Formyl-L-glutamate. Reaction R02286. No gene is listed for this step.
Step 5: N-Formyl-L-glutamate => L-Glutamate. Reaction R00525. No gene is listed for this step.

Further reactions:
Imidazole-4-acetaldehyde => Imidazole-4-acetate. Imidazole-4-acetaldehyde + NAD+ + H2O <=> Imidazole-4-acetate + NADH + H+ (R04065, EC 1.2.1.3). Catalysed by aldehyde dehydrogenase (NAD+): putA (AArcCO_2292), putA2 (AArcCO_2409).
